One subsystem of Roseitalea-porphyridii (paromita98/RECONSTRUCTION-OF-GENOME-SCALE-METABOLIC-MODEL), a genome-scale metabolic model of Roseitalea porphyridii: 38 reactions and 1 gene.

1. sn-Glycerol-3-phosphate:NAD+ 2-oxidoreductase, EC 1.1.1.94
   H+ + NADH + Glycerone-phosphate -> NAD + Glycerol-3-phosphate  (cytosol)
   Genes: NZ_CP036532_1_3461077_3462036

2. Acyl-CoA:sn-glycerol-3-phosphate 2-O-acyltransferase, EC 2.3.1.15
   Glycerol-3-phosphate + Acyl-CoA -> CoA + 2-Acyl-sn-glycerol 3-phosphate  (cytosol)

3. Acyl-CoA:2-acyl-sn-glycerol-3-phosphate O-acyltransferase, EC 2.3.1.51
   Acyl-CoA + 2-Acyl-sn-glycerol 3-phosphate -> H+ + CoA + 1,2-diacyl-sn-glycerol 3-phosphate  (cytosol)

4. glycerol-3-phosphate acyltransferase (C12:0), EC 2.3.1.15
   Glycerol-3-phosphate + Dodecanoyl-ACP -> ACP + 1-dodecanoyl-sn-glycerol 3-phosphate  (cytosol)

5. 1-tetradecanoyl-sn-glycerol 3-phosphate O-acyltransferase (n-C14:0), EC 2.3.1.51
   H+ + Myristoyl-ACP + 1-tetradecanoyl-sn-glycerol 3-phosphate <-> ACP + 1,2-ditetradecanoyl-sn-glycerol 3-phosphate  (cytosol)

6. glycerol-3-phosphate acyltransferase (C14:0), EC 2.3.1.15
   Glycerol-3-phosphate + Myristoyl-ACP <-> ACP + 1-tetradecanoyl-sn-glycerol 3-phosphate  (cytosol)

7. myristoyl-1-acylglycerol-3-phosphate O-acyltransferase, EC 2.3.1.51
   H+ + Myristoyl-CoA + 1-tetradecanoyl-sn-glycerol 3-phosphate -> CoA + 1,2-ditetradecanoyl-sn-glycerol 3-phosphate  (cytosol)

8. 1-tetradecanoyl-sn-glycerol 3-phosphate O-acyltransferase (n-C12:0), EC 2.3.1.51
   H+ + Dodecanoyl-ACP + 1-dodecanoyl-sn-glycerol 3-phosphate -> ACP + 1,2-didodecanoyl-sn-glycerol 3-phosphate  (cytosol)

9. glycerol-3-phosphate acyltransferase (C14:1), EC 2.3.1.15
   H+ + Glycerol-3-phosphate + Tetradecenoyl-ACP -> ACP + 1-tetradec-7-enoyl-sn-glycerol 3-phosphate  (cytosol)

10. 1-tetradec-7-enoyl-sn-glycerol 3-phosphate O-acyltransferase (n-C14:1), EC 2.3.1.51
   Tetradecenoyl-ACP + 1-tetradec-7-enoyl-sn-glycerol 3-phosphate -> ACP + 1,2-ditetradec-7-enoyl-sn-glycerol 3-phosphate  (cytosol)

11. glycerol-3-phosphate acyltransferase (C16:0), EC 2.3.1.15
   H+ + Glycerol-3-phosphate + Palmitoyl-ACP -> ACP + 1-hexadecanoyl-sn-glycerol 3-phosphate  (cytosol)

12. 1-hexadecanoyl-sn-glycerol 3-phosphate O-acyltransferase (n-C16:0), EC 2.3.1.51
   Palmitoyl-ACP + 1-hexadecanoyl-sn-glycerol 3-phosphate -> ACP + 1,2-dihexadecanoyl-sn-glycerol 3-phosphate  (cytosol)

13. glycerol-3-phosphate: acyl-coa acyltransferase (16:0), EC 2.3.1.15
   CoA + 1-hexadecanoyl-sn-glycerol 3-phosphate -> H+ + Glycerol-3-phosphate + Palmitoyl-CoA  (cytosol)

14. glycerol-3-phosphate acyltransferase (C16:1), EC 2.3.1.15
   H+ + Glycerol-3-phosphate + Hexadecenoyl-ACP -> ACP + 1-hexadec-9-enoyl-sn-glycerol 3-phosphate  (cytosol)

15. 1-hexadec-7-enoyl-sn-glycerol 3-phosphate O-acyltransferase (n-C16:1), EC 2.3.1.51
   Hexadecenoyl-ACP + 1-hexadec-9-enoyl-sn-glycerol 3-phosphate -> ACP + 1,2-dihexadec-9-enoyl-sn-glycerol 3-phosphate  (cytosol)

16. glycerol-3-phosphate acyltransferase (C18:0), EC 2.3.1.15
   Glycerol-3-phosphate + Octadecanoyl-ACP -> ACP + 1-octadecanoyl-sn-glycerol 3-phosphate  (cytosol)

17. 1-octadecanoyl-sn-glycerol 3-phosphate O-acyltransferase (n-C18:0), EC 2.3.1.51
   H+ + Octadecanoyl-ACP + 1-octadecanoyl-sn-glycerol 3-phosphate -> ACP + 1,2-dioctadecanoyl-sn-glycerol 3-phosphate  (cytosol)

18. stearoyl-1-acylglycerol-3-phosphate O-acyltransferase, EC 2.3.1.51
   H+ + strcoa + 1-octadecanoyl-sn-glycerol 3-phosphate -> CoA + 1,2-dioctadecanoyl-sn-glycerol 3-phosphate  (cytosol)

19. glycerol-3-phosphate acyltransferase (C18:1), EC 2.3.1.15
   H+ + Glycerol-3-phosphate + Octadecenoyl-ACP -> ACP + 1-octadec-11-enoyl-sn-glycerol 3-phosphate  (cytosol)

20. 1-octadec-7-enoyl-sn-glycerol 3-phosphate O-acyltransferase (n-C18:1), EC 2.3.1.51
   Octadecenoyl-ACP + 1-octadec-11-enoyl-sn-glycerol 3-phosphate -> ACP + 1,2-dioctadec-11-enoyl-sn-glycerol 3-phosphate  (cytosol)

21. myristoyl-glycerol-3-phosphate O-acyltransferase, EC 2.3.1.15
   Glycerol-3-phosphate + Myristoyl-CoA -> CoA + 1-tetradecanoyl-sn-glycerol 3-phosphate  (cytosol)

22. acyl-CoA:sn-glycerol-3-phosphate 1-O-acyltransferase, EC 2.3.1.15
   Glycerol-3-phosphate + strcoa -> CoA + 1-octadecanoyl-sn-glycerol 3-phosphate  (cytosol)

23. isoheptadecanoyl-glycerol-3-phosphate O-acyltransferase, EC 2.3.1.15
   Glycerol-3-phosphate + fa11coa -> CoA + 1-isoheptadecanoyl-sn-glycerol 3-phosphate  (cytosol)

24. isoheptadecanoyl-1-acylglycerol-3-phosphate O-acyltransferase, EC 2.3.1.51
   fa11coa + 1-isoheptadecanoyl-sn-glycerol 3-phosphate -> H+ + CoA + 1,2-diisoheptadecanoyl-sn-glycerol 3-phosphate  (cytosol)

25. anteisoheptadecanoyl-glycerol-3-phosphate O-acyltransferase, EC 2.3.1.15
   Glycerol-3-phosphate + fa12coa -> CoA + 1-anteisoheptadecanoyl-sn-glycerol 3-phosphate  (cytosol)

26. anteisoheptadecanoyl-1-acylglycerol-3-phosphate O-acyltransferase, EC 2.3.1.51
   fa12coa + 1-anteisoheptadecanoyl-sn-glycerol 3-phosphate -> H+ + CoA + 1,2-dianteisoheptadecanoyl-sn-glycerol 3-phosphate  (cytosol)

27. isotetradecanoyl-glycerol-3-phosphate O-acyltransferase, EC 2.3.1.15
   Glycerol-3-phosphate + fa1coa -> CoA + 1-isotetradecanoyl-sn-glycerol 3-phosphate  (cytosol)

28. isotetradecanoyl-1-acylglycerol-3-phosphate O-acyltransferase, EC 2.3.1.51
   fa1coa + 1-isotetradecanoyl-sn-glycerol 3-phosphate -> H+ + CoA + 1,2-diisotetradecanoyl-sn-glycerol 3-phosphate  (cytosol)

29. isopentadecanoyl-glycerol-3-phosphate O-acyltransferase, EC 2.3.1.15
   Glycerol-3-phosphate + fa3coa -> CoA + 1-isopentadecanoyl-sn-glycerol 3-phosphate  (cytosol)

30. isopentadecanoyl-1-acylglycerol-3-phosphate O-acyltransferase, EC 2.3.1.51
   fa3coa + 1-isopentadecanoyl-sn-glycerol 3-phosphate -> H+ + CoA + 1,2-diisopentadecanoyl-sn-glycerol 3-phosphate  (cytosol)

31. anteisopentadecanoyl-glycerol-3-phosphate O-acyltransferase, EC 2.3.1.15
   Glycerol-3-phosphate + fa4coa -> CoA + 1-anteisopentadecanoyl-sn-glycerol 3-phosphate  (cytosol)

32. anteisopentadecanoyl-1-acylglycerol-3-phosphate O-acyltransferase, EC 2.3.1.51
   fa4coa + 1-anteisopentadecanoyl-sn-glycerol 3-phosphate -> H+ + CoA + 1,2-dianteisopentadecanoyl-sn-glycerol 3-phosphate  (cytosol)

33. isohexadecanoyl-glycerol-3-phosphate O-acyltransferase, EC 2.3.1.15
   Glycerol-3-phosphate + fa6coa -> CoA + 1-isohexadecanoyl-sn-glycerol 3-phosphate  (cytosol)

34. isohexadecanoyl-1-acylglycerol-3-phosphate O-acyltransferase, EC 2.3.1.51
   fa6coa + 1-isohexadecanoyl-sn-glycerol 3-phosphate -> H+ + CoA + 1,2-diisohexadecanoyl-sn-glycerol 3-phosphate  (cytosol)

35. palmitoyl-1-acylglycerol-3-phosphate O-acyltransferase, EC 2.3.1.51
   Palmitoyl-CoA + 1-hexadecanoyl-sn-glycerol 3-phosphate -> CoA + 1,2-dihexadecanoyl-sn-glycerol 3-phosphate  (cytosol)

36. 1-Palmitoylglycerol-3-phosphate:NADP+ oxidoreductase, EC 1.1.1.101
   NADP + 1-Palmitoylglycerol 3-phosphate <-> NADPH + Palmitoylglycerone phosphate  (cytosol)

37. Acyl-CoA:glycerone-phosphate O-acyltransferase, EC 2.3.1.42
   Glycerone-phosphate + Acyl-CoA -> CoA + Acylglycerone phosphate  (cytosol)

38. rxn06663, EC 1.1.1.101
   NADP + 1-Alkyl-sn-glycero-3-phosphate <-> H+ + NADPH + O-Alkylglycerone phosphate  (cytosol)

Subsystem: phosphatidate biosynthesis (yeast)